A KEGG organism pathway
Organism: Neobacillus novalis (Prokaryotes > Bacteria > Bacilli > Neobacillus)
Derived from the reference map by orthology, which does not show that the pathway is active here.

Reaction sequence 1:
(1) D-Fructose 6-phosphate => D-Glucosamine 6-phosphate. L-Glutamine + D-Fructose 6-phosphate <=> L-Glutamate + D-Glucosamine 6-phosphate (R00768, EC 2.6.1.16). Catalysed by glutamine---fructose-6-phosphate transaminase (isomerizing): glmS (QNH39_01040).
(2) D-Glucosamine 6-phosphate <=> alpha-D-Glucosamine 1-phosphate. alpha-D-Glucosamine 1-phosphate <=> D-Glucosamine 6-phosphate (R02060, EC 5.4.2.10). Catalysed by phosphoglucosamine mutase: glmM (QNH39_01030).
(3) alpha-D-Glucosamine 1-phosphate => N-Acetyl-alpha-D-glucosamine 1-phosphate. Acetyl-CoA + alpha-D-Glucosamine 1-phosphate <=> CoA + N-Acetyl-alpha-D-glucosamine 1-phosphate (R05332, EC 2.3.1.157). Catalysed by bifunctional UDP-N-acetylglucosamine pyrophosphorylase / glucosamine-1-phosphate N-acetyltransferase: glmU (QNH39_00295).
(4) N-Acetyl-alpha-D-glucosamine 1-phosphate => UDP-N-acetyl-alpha-D-glucosamine. UTP + N-Acetyl-alpha-D-glucosamine 1-phosphate <=> Diphosphate + UDP-N-acetyl-alpha-D-glucosamine (R00416, EC 2.7.7.23). Catalysed by bifunctional UDP-N-acetylglucosamine pyrophosphorylase / glucosamine-1-phosphate N-acetyltransferase: glmU.
(5) UDP-N-acetyl-alpha-D-glucosamine => UDP-N-acetyl-3-(1-carboxyvinyl)-D-glucosamine. Phosphoenolpyruvate + UDP-N-acetyl-alpha-D-glucosamine <=> UDP-N-acetyl-3-(1-carboxyvinyl)-D-glucosamine + Orthophosphate (R00660, EC 2.5.1.7). Catalysed by UDP-N-acetylglucosamine 1-carboxyvinyltransferase: murA (QNH39_26760), QNH39_27100.
(6) UDP-N-acetyl-3-(1-carboxyvinyl)-D-glucosamine => UDP-N-acetylmuramate. UDP-N-acetylmuramate + NAD+ <=> UDP-N-acetyl-3-(1-carboxyvinyl)-D-glucosamine + NADH + H+ (R03191, EC 1.3.1.98). Catalysed by UDP-N-acetylmuramate dehydrogenase: murB (QNH39_09215). Alternatively: UDP-N-acetylmuramate + NADP+ <=> UDP-N-acetyl-3-(1-carboxyvinyl)-D-glucosamine + NADPH + H+ (R03192, EC 1.3.1.98). Catalysed by UDP-N-acetylmuramate dehydrogenase: murB.

Reaction sequence 2:
(1) alpha-D-Glucose => alpha-D-Glucose 6-phosphate. ATP + alpha-D-Glucose <=> ADP + alpha-D-Glucose 6-phosphate (R01786, EC 2.7.1.2). Catalysed by glucokinase: QNH39_18940, QNH39_24325, QNH39_03660.
(2) alpha-D-Glucose 6-phosphate <=> D-Glucose 1-phosphate. D-Glucose 1-phosphate <=> alpha-D-Glucose 6-phosphate (R00959, EC 5.4.2.2). Catalysed by phosphoglucomutase: QNH39_07240.
(3) D-Glucose 1-phosphate <=> UDP-glucose. UTP + D-Glucose 1-phosphate <=> Diphosphate + UDP-glucose (R00289, EC 2.7.7.9). Catalysed by UTP--glucose-1-phosphate uridylyltransferase: galU (QNH39_22930), galU (QNH39_26495), QNH39_06755.

Reaction sequence 3:
(1) alpha-D-Galactose => alpha-D-Galactose 1-phosphate. ATP + alpha-D-Galactose <=> ADP + alpha-D-Galactose 1-phosphate (R01092, EC 2.7.1.6). Catalysed by galactokinase: QNH39_24030.
(2) alpha-D-Galactose 1-phosphate <=> UDP-alpha-D-galactose. UDP-glucose + alpha-D-Galactose 1-phosphate <=> D-Glucose 1-phosphate + UDP-alpha-D-galactose (R00955, EC 2.7.7.12). Catalysed by UDPglucose--hexose-1-phosphate uridylyltransferase: galT (QNH39_24025).

Reaction sequence 4:
(1) UDP-glucose => UDP-glucuronate. UDP-glucose + H2O + 2 NAD+ <=> UDP-glucuronate + 2 NADH + 2 H+ (R00286, EC 1.1.1.22). Catalysed by UDPglucose 6-dehydrogenase: QNH39_23300, QNH39_03600.
(2) UDP-glucuronate <=> UDP-D-galacturonate (R01385, EC 5.1.3.6). Catalysed by UDP-glucuronate 4-epimerase: QNH39_23955.

Further reactions:
- D-Fructose 6-phosphate <=> D-Mannose 6-phosphate. D-Mannose 6-phosphate <=> D-Fructose 6-phosphate (R00772, EC 5.3.1.8). Catalysed by mannose-6-phosphate isomerase: manA (QNH39_24380).
- UDP-glucose <=> UDP-alpha-D-galactose (R00291, EC 5.1.3.2). Catalysed by UDP-glucose 4-epimerase: galE (QNH39_22950), galE (QNH39_23490).
- D-Glucosamine 6-phosphate => D-Fructose 6-phosphate. D-Glucosamine 6-phosphate + H2O <=> D-Fructose 6-phosphate + Ammonia (R00765, EC 3.5.99.6). Catalysed by glucosamine-6-phosphate deaminase: nagB (QNH39_07115).
- UDP-N-acetyl-alpha-D-glucosamine <=> UDP-N-acetyl-D-mannosamine (R00420, EC 5.1.3.14). Catalysed by UDP-N-acetylglucosamine 2-epimerase (non-hydrolysing): wecB (QNH39_23375).
- N-Acetyl-D-glucosamine 6-phosphate => D-Glucosamine 6-phosphate. N-Acetyl-D-glucosamine 6-phosphate + H2O <=> D-Glucosamine 6-phosphate + Acetate (R02059, EC 3.5.1.25). Catalysed by N-acetylglucosamine-6-phosphate deacetylase: nagA (QNH39_07110).
- N-Acetyl-D-glucosamine => N-Acetyl-D-glucosamine 6-phosphate. Protein N(pi)-phospho-L-histidine + N-Acetyl-D-glucosamine <=> Protein histidine + N-Acetyl-D-glucosamine 6-phosphate (R05199, EC 2.7.1.193). Catalysed by sugar PTS system EIIA component: QNH39_03135; N-acetylglucosamine PTS system EIICBA or EIICB component: nagE (QNH39_03140).
- D-Glucosaminide => D-Glucosamine. D-Glucosamine + D-Glucosaminide <=> D-Glucosaminide + H2O (R01966, EC 3.2.1.165). Catalysed by exo-1,4-beta-D-glucosaminidase: QNH39_10435.
- Chitobiose => N-Acetyl-D-glucosamine. Chitobiose + H2O <=> 2 N-Acetyl-D-glucosamine (R00022, EC 3.2.1.52). Catalysed by beta-N-acetylhexosaminidase: QNH39_10470, QNH39_23330, nagZ (QNH39_24955).
- N-Acetylmuramic acid 6-phosphate <=> N-Acetyl-D-glucosamine 6-phosphate. (R)-Lactate + N-Acetyl-D-glucosamine 6-phosphate <=> N-Acetylmuramic acid 6-phosphate + H2O (R08555, EC 4.2.1.126). Catalysed by N-acetylmuramic acid 6-phosphate etherase: murQ (QNH39_23655).
- N-Acetylmuramate => N-Acetylmuramic acid 6-phosphate. N-Acetylmuramate + Protein N(pi)-phospho-L-histidine <=> N-Acetylmuramic acid 6-phosphate + Protein histidine (R08559, EC 2.7.1.192). Catalysed by sugar PTS system EIIA component: QNH39_03135.
- alpha-D-Glucose 6-phosphate <=> beta-D-Fructose 6-phosphate (R02740, EC 5.3.1.9). Catalysed by glucose-6-phosphate isomerase: QNH39_21885, QNH39_01325.
- alpha-D-Glucose 6-phosphate <=> D-Fructose 6-phosphate (R13199, EC 5.3.1.9). Catalysed by glucose-6-phosphate isomerase: QNH39_21885, QNH39_01325.
- D-Glucose 1-phosphate <=> ADP-glucose. ATP + D-Glucose 1-phosphate <=> Diphosphate + ADP-glucose (R00948, EC 2.7.7.27). Catalysed by glucose-1-phosphate adenylyltransferase: QNH39_15670, QNH39_21000, QNH39_21005.
- D-Mannose => D-Mannose 6-phosphate. Protein N(pi)-phospho-L-histidine + D-Mannose <=> Protein histidine + D-Mannose 6-phosphate (R02630, EC 2.7.1.191). Catalysed by mannose PTS system EIIAB component: QNH39_02120; mannose PTS system EIIC component: QNH39_02125; mannose PTS system EIID component: QNH39_02130.
- D-Fructose => D-Fructose 6-phosphate. ATP + D-Fructose <=> ADP + D-Fructose 6-phosphate (R00760, EC 2.7.1.4). Catalysed by fructokinase: QNH39_24385.
- D-Glucose => alpha-D-Glucose 6-phosphate. Protein N(pi)-phospho-L-histidine + D-Glucose <=> Protein histidine + alpha-D-Glucose 6-phosphate (R02738, EC 2.7.1.199). Catalysed by sugar PTS system EIIA component: QNH39_03135; maltose/glucose PTS system EIICB component: malX (QNH39_25815); glucose PTS system EIICBA or EIICB component: ptsG (QNH39_02260).

Other genes on the map:
- QNH39_23000: nucleotide sugar dehydrogenase [K02472; EC 1.1.1.336]
- QNH39_26465: nucleotide sugar dehydrogenase [K02474; EC 1.1.1.136, 1.1.1.-]

The pathway described above: Amino sugar and nucleotide sugar metabolism - Neobacillus novalis
KEGG pathway nnv00520
Class: Metabolism > Glycan biosynthesis and metabolism

Modules complete in this genome:
- UDP-Glc biosynthesis, Glc => UDP-Glc (M00549)
- UDP-Gal biosynthesis, Gal => UDP-Gal (M00554)
- UDP-GlcNAc biosynthesis, prokaryotes, Fru-6P => UDP-GlcNAc (M00909)
- UDP-MurNAc biosynthesis, Fru-6P => UDP-MurNAc (M00995)
- UDP-GlcA/GalA biosynthesis, UDP-Glc => UDP-GlcA => UDP-GalA (M00999)
